Pathway: dopamine signaling pathway via D1 family of receptors
Species: Chinchilla lanigera
Database: Rat Genome Database Pathway Ontology annotations
Description: Dopamine signaling via D1-like receptors engages the Galphas family of G proteins leading to activation of adenylyl cyclases and increase in intracellular cAMP. Dopamine receptors 1 and 5 belong to this family.
Identifier: PW:0000851
Parent terms: is a dopamine signaling pathway
Evidence codes: ISO sequence orthology

Genes annotated directly (14):
- Rgs7bp (regulator of G protein signaling 7 binding protein): ISO PMID:21303898
- Arrb1 (arrestin beta 1): ISO PMID:21303898
- Rgs2 (regulator of G protein signaling 2): ISO PMID:21303898
- Arrb2 (arrestin beta 2): ISO PMID:21303898
- Rgs4 (regulator of G protein signaling 4): ISO PMID:21303898
- Rgs9 (regulator of G protein signaling 9): ISO PMID:21303898
- Grk2 (G protein-coupled receptor kinase 2): ISO PMID:21303898
- Drd5 (dopamine receptor D5): ISO PMID:21303898
- Grk5 (G protein-coupled receptor kinase 5): ISO PMID:21303898
- Gnal (G protein subunit alpha L): ISO PMID:24144882
- Rgs7 (regulator of G protein signaling 7): ISO PMID:21303898
- Grk3 (G protein-coupled receptor kinase 3): ISO PMID:21303898
- Drd1 (dopamine receptor D1): ISO from SMPDB; ISO PMID:21303898
- Grk6 (G protein-coupled receptor kinase 6): ISO PMID:21303898

Genes annotated directly: ISO from SMPDB (4):
- Gnb1 (G protein subunit beta 1)
- Prkacb (protein kinase cAMP-activated catalytic subunit beta)
- Adcy2 (adenylate cyclase 2)
- Gng12 (G protein subunit gamma 12)
